Chorismate biosynthesis in Caballeronia arvi

Class: Metabolic intermediate biosynthesis. Proteins placed by automatic annotation (unreviewed entries).

Sub-pathway: chorismate from D-erythrose 4-phosphate and phosphoenolpyruvate
Step 1 of 7: 3-deoxy-7-phosphoheptulonate synthase (EC 2.5.1.54). Genes: AWB74_01192 (A0A158G5G0), AWB74_03490 (A0A158J8E0)
  D-erythrose 4-phosphate + phosphoenolpyruvate + H2O = 7-phospho-2-dehydro-3-deoxy-D-arabino-heptonate + phosphate [RHEA:14717]
Step 2 of 7: 3-dehydroquinate synthase (EC 4.2.3.4). Genes: aroB (AWB74_05137, A0A158K8Z2)
  7-phospho-2-dehydro-3-deoxy-D-arabino-heptonate = 3-dehydroquinate + phosphate [RHEA:21968]
Step 3 of 7: 3-dehydroquinate dehydratase (EC 4.2.1.10). Genes: aroQ (AWB74_01901, A0A158HMF7), aroQ (AWB74_06460, A0A158KQJ7), aroQ (AWB74_06463, A0A158KQK9)
  3-dehydroquinate = 3-dehydroshikimate + H2O [RHEA:21096]
Step 4 of 7: shikimate dehydrogenase (NADP(+)) (EC 1.1.1.25). Genes: aroE (AWB74_00890, A0A158FRT7), aroE (AWB74_03682, A0A158JAY9), aroE (AWB74_06459, A0A158KQI7), aroE (AWB74_07809, A0A158KZZ6)
  shikimate + NADP(+) = 3-dehydroshikimate + NADPH + H(+) [RHEA:17737]
Step 5 of 7: shikimate kinase (EC 2.7.1.71). Genes: aroK (AWB74_05136, A0A158K893)
  shikimate + ATP = 3-phosphoshikimate + ADP + H(+) [RHEA:13121]
Step 6 of 7: 3-phosphoshikimate 1-carboxyvinyltransferase (EC 2.5.1.19). Genes: aroA (AWB74_05289, A0A158KCJ4)
  3-phosphoshikimate + phosphoenolpyruvate = 5-O-(1-carboxyvinyl)-3-phosphoshikimate + phosphate [RHEA:21256]
Step 7 of 7: chorismate synthase (EC 4.2.3.5). Genes: aroC (AWB74_04872, A0A158K419)
  5-O-(1-carboxyvinyl)-3-phosphoshikimate = chorismate + phosphate [RHEA:21020]
